tRNA modification in Moorena producens PAL-8-15-08-1

Genome GCF_001767235.1 (Cyanobacteriota); 39 of 67 orthologous groups present.

- DusA, tRNA-dihydrouridine synthase (COG0042; EC 1.3.1.91): BJP34_RS07135 (WP_070391748.1, 336 aa), BJP34_RS18120 (WP_070393554.1, 340 aa)
  (1) 5,6-dihydrouridine(20) in tRNA + NADP(+) = uridine(20) in tRNA + NADPH + H(+). (2) 5,6-dihydrouridine(20) in tRNA + NAD(+) = uridine(20) in tRNA + NADH + H(+)
- MiaA, tRNA A37 N6-isopentenylltransferase MiaA (COG0324; EC 2.5.1.75): BJP34_RS05565 (WP_070396507.1, 325 aa)
  adenosine(37) in tRNA + dimethylallyl diphosphate = N(6)-dimethylallyladenosine(37) in tRNA + diphosphate
- MiaB, tRNA A37 methylthiotransferase MiaB (COG0621; EC 2.8.4.3): BJP34_RS16075 (WP_070393210.1, 440 aa), BJP34_RS18810 (WP_070393661.1, 448 aa)
  N(6)-dimethylallyladenosine(37) in tRNA + (sulfur carrier)-SH + AH2 + 2 S-adenosyl-L-methionine = 2-methylsulfanyl-N(6)-dimethylallyladenosine(37) in tRNA + (sulfur carrier)-H + 5'-deoxyadenosine + L-methionine + A + S-adenosyl-L-homocysteine + 2 H(+)
- MiaE, tRNA isopentenyl-2-thiomethyl-A37 hydroxylase MiaE (COG4445): BJP34_RS02535 (WP_070390979.1, 199 aa)
- TsaB, tRNA A37 threonylcarbamoyladenosine modification protein TsaB (COG1214): BJP34_RS10780 (WP_070392345.1, 248 aa)
- TsaC, tRNA A37 threonylcarbamoyladenosine synthetase subunit TsaC/SUA5/YrdC (COG0009; EC 2.7.7.87): BJP34_RS10575 (WP_070392311.1, 200 aa), BJP34_RS31060 (WP_070395675.1, 213 aa)
  L-threonine + hydrogencarbonate + ATP = L-threonylcarbamoyladenylate + diphosphate + H2O
- TsaD, tRNA A37 threonylcarbamoyltransferase TsaD (COG0533; EC 2.3.1.234): BJP34_RS21340 (WP_070394082.1, 350 aa)
  L-threonylcarbamoyladenylate + adenosine(37) in tRNA = N(6)-L-threonylcarbamoyladenosine(37) in tRNA + AMP + H(+)
- TsaE, tRNA A37 threonylcarbamoyladenosine biosynthesis protein TsaE (COG0802): BJP34_RS01460 (WP_070390793.1, 164 aa)
- TrmB, tRNA G46 N7-methylase TrmB (COG0220; EC 2.1.1.33): BJP34_RS34220 (WP_070396186.1, 213 aa)
  guanosine(46) in tRNA + S-adenosyl-L-methionine = N(7)-methylguanosine(46) in tRNA + S-adenosyl-L-homocysteine
- TrmD, tRNA G37 N-methylase TrmD (COG0336; EC 2.1.1.228): BJP34_RS33630 (WP_070396090.1, 235 aa)
  guanosine(37) in tRNA + S-adenosyl-L-methionine = N(1)-methylguanosine(37) in tRNA + S-adenosyl-L-homocysteine + H(+)
- MnmA, tRNA U34 2-thiouridine synthase MnmA/TrmU, contains the PP-loop ATPase domain (COG0482; EC 2.8.1.13): BJP34_RS00100 (WP_070390572.1, 362 aa)
  S-sulfanyl-L-cysteinyl-[protein] + uridine(34) in tRNA + AH2 + ATP = 2-thiouridine(34) in tRNA + L-cysteinyl-[protein] + A + AMP + diphosphate + H(+)
- MnmC, tRNA U34 5-methylaminomethyl-2-thiouridine-forming methyltransferase MnmC (COG4121; EC 2.1.1.61): BJP34_RS30140 (WP_070395527.1, 292 aa)
  5-aminomethyl-2-thiouridine(34) in tRNA + S-adenosyl-L-methionine = 5-methylaminomethyl-2-thiouridine(34) in tRNA + S-adenosyl-L-homocysteine + H(+)
- MnmE, tRNA U34 5-carboxymethylaminomethyl modifying GTPase MnmE/TrmE (COG0486): BJP34_RS00010 (WP_070390560.1, 459 aa)
- MnmG, tRNA U34 5-carboxymethylaminomethyl modifying enzyme MnmG/GidA (COG0445): BJP34_RS14910 (WP_070393018.1, 636 aa)
- PcnB, tRNA nucleotidyltransferase/poly(A) polymerase (COG0617; EC 2.7.7.72): BJP34_RS08870 (WP_070392031.1, 424 aa), BJP34_RS25545 (WP_229424487.1, 996 aa)
  a tRNA precursor + 2 CTP + ATP = a tRNA with a 3' CCA end + 3 diphosphate
- QueA, S-adenosylmethionine:tRNA-ribosyltransferase-isomerase (queuine synthetase) (COG0809; EC 2.4.99.17): BJP34_RS12275 (WP_070392591.1, 398 aa)
  7-aminomethyl-7-carbaguanosine(34) in tRNA + S-adenosyl-L-methionine = epoxyqueuosine(34) in tRNA + adenine + L-methionine + 2 H(+)
- QueC, 7-cyano-7-deazaguanine synthase (queuosine biosynthesis) (COG0603; EC 6.3.4.20): BJP34_RS29980 (WP_070396949.1, 228 aa)
  7-carboxy-7-carbaguanine + NH4(+) + 2 ATP = 7-cyano-7-carbaguanine + 2 AMP + 2 diphosphate + 2 H(+)
- QueD, 6-pyruvoyl-tetrahydropterin synthase (COG0720; EC 4.1.2.50): BJP34_RS04875 (WP_070391380.1, 290 aa), BJP34_RS23350 (WP_070394401.1, 131 aa)
  7,8-dihydroneopterin 3'-triphosphate + H2O = 6-carboxy-5,6,7,8-tetrahydropterin + triphosphate + acetaldehyde + 2 H(+)
- QueE, 7-carboxy-7-deazaguanine synthase NrdG/QueE (COG0602; EC:4.3.99.3): BJP34_RS17895 (WP_070396740.1, 259 aa), BJP34_RS33155 (WP_070396006.1, 208 aa)
  6-carboxy-5,6,7,8-tetrahydropterin + H(+) = 7-carboxy-7-carbaguanine + NH4(+)
- QueFC, NADPH-dependent 7-cyano-7-deazaguanine reductase QueF, C-terminal domain (COG0780; EC 1.7.1.13): BJP34_RS00115 (WP_070390575.1, 139 aa)
  7-aminomethyl-7-carbaguanine + 2 NADP(+) = 7-cyano-7-carbaguanine + 2 NADPH + 3 H(+)
- QueG, Epoxyqueuosine reductase QueG (queuosine biosynthesis) (COG1600; EC 1.17.99.6): BJP34_RS08785 (WP_070392018.1, 320 aa)
  epoxyqueuosine(34) in tRNA + AH2 = queuosine(34) in tRNA + A + H2O
- Gcd14, tRNA A58 N-methylase Trm61 (COG2519; EC 2.1.1.220): BJP34_RS17825 (WP_149031032.1, 2213 aa), BJP34_RS17850 (WP_070393506.1, 2278 aa), BJP34_RS17855 (WP_083305235.1, 2253 aa), BJP34_RS47600 (WP_070393505.1, 4195 aa), BJP34_RS47605 (WP_229424426.1, 3632 aa)
  adenosine(58) in tRNA + S-adenosyl-L-methionine = N(1)-methyladenosine(58) in tRNA + S-adenosyl-L-homocysteine + H(+)
- SelU, tRNA 2-selenouridine synthase SelU, contains rhodanese domain (COG2603; EC 2.5.1.-): BJP34_RS29045 (WP_070395342.1, 354 aa)
- SpoU, tRNA G18 (ribose-2'-O)-methylase SpoU (COG0566; EC 2.1.1.34): BJP34_RS18015 (WP_070393534.1, 349 aa), BJP34_RS20930 (WP_070396795.1, 259 aa)
  guanosine(18) in tRNA + S-adenosyl-L-methionine = 2'-O-methylguanosine(18) in tRNA + S-adenosyl-L-homocysteine + H(+)
- TadA, tRNA(Arg) A34 adenosine deaminase TadA (COG0590; EC 3.5.4.33): BJP34_RS06520 (WP_193431337.1, 146 aa), BJP34_RS13510 (WP_070392798.1, 150 aa)
  adenosine(34) in tRNA + H2O + H(+) = inosine(34) in tRNA + NH4(+)
- Tgt, Queuine/archaeosine tRNA-ribosyltransferase (COG0343; EC 2.4.2.29): BJP34_RS28130 (WP_070395195.1, 374 aa)
  7-aminomethyl-7-carbaguanine + guanosine(34) in tRNA = 7-aminomethyl-7-carbaguanosine(34) in tRNA + guanine
- TilS, tRNA(Ile)-lysidine synthase TilS/MesJ or tRNA-C32 2-thiocytidine synthase TtcA (COG0037; EC 6.3.4.19;EC 2.8.1.-): BJP34_RS34580 (WP_070396246.1, 337 aa), BJP34_RS35195 (WP_202972053.1, 363 aa)
  cytidine(34) in tRNA(Ile2) + L-lysine + ATP = lysidine(34) in tRNA(Ile2) + AMP + diphosphate + H(+)
- Trm4, tRNA-C34 or C48 C5-methylase Trm4/Trm9 (COG0144; EC:2.1.1.229;EC 2.1.1.-): BJP34_RS06240 (WP_070391596.1, 477 aa)
  5-(carboxymethyl)uridine(34) in tRNA + S-adenosyl-L-methionine = 5-(2-methoxy-2-oxoethyl)uridine(34) in tRNA + S-adenosyl-L-homocysteine
- Trm5, tRNA-G37 N-methylase Trm5 (COG2520; EC 2.1.1.228): BJP34_RS26960 (WP_070395001.1, 349 aa)
  guanosine(37) in tRNA + S-adenosyl-L-methionine = N(1)-methylguanosine(37) in tRNA + S-adenosyl-L-homocysteine + H(+)
- TrmA, tRNA/tmRNA/rRNA uracil-C5-methylase, TrmA/RlmC/RlmD family (COG2265; EC 2.1.1.35;EC 2.1.1.189;EC 2.1.1.190): BJP34_RS24895 (WP_070394665.1, 220 aa), BJP34_RS26175 (WP_070394869.1, 461 aa)
  uridine(54) in tRNA + S-adenosyl-L-methionine = 5-methyluridine(54) in tRNA + S-adenosyl-L-homocysteine + H(+); uridine(747) in 23S rRNA + S-adenosyl-L-methionine = 5-methyluridine(747) in 23S rRNA + S-adenosyl-L-homocysteine + H(+); uridine(1939) in 23S rRNA + S-adenosyl-L-methionine = 5-methyluridine(1939) in 23S rRNA + S-adenosyl-L-homocysteine + H(+)
- TrmFO, Folate-dependent tRNA-U54 methylase TrmFO/GidA (COG1206; EC 2.1.1.74): BJP34_RS06100 (WP_070391571.1, 454 aa)
  (1) uridine(54) in tRNA + (6R)-5,10-methylene-5,6,7,8-tetrahydrofolate + NADH + H(+) = 5-methyluridine(54) in tRNA + (6S)-5,6,7,8-tetrahydrofolate + NAD(+). (2) uridine(54) in tRNA + (6R)-5,10-methylene-5,6,7,8-tetrahydrofolate + NADPH + H(+) = 5-methyluridine(54) in tRNA + (6S)-5,6,7,8-tetrahydrofolate + NADP(+)
- TrmJ, tRNA-C32,U32 (ribose-2'-O)-methylase TrmJ or a related methyltransferase (COG0565; EC 2.1.1.200): BJP34_RS22815 (WP_070396833.1, 264 aa)
  (1) cytidine(32) in tRNA + S-adenosyl-L-methionine = 2'-O-methylcytidine(32) in tRNA + S-adenosyl-L-homocysteine + H(+). (2) uridine(32) in tRNA + S-adenosyl-L-methionine = 2'-O-methyluridine(32) in tRNA + S-adenosyl-L-homocysteine + H(+)
- Dcm, tRNA-C38 C5-methylase DNMT2/TRDMT1 (COG0270; EC 2.1.1.204): BJP34_RS06065 (WP_070391566.1, 344 aa), BJP34_RS12375 (WP_070392608.1, 450 aa), BJP34_RS15975 (WP_083305206.1, 360 aa), BJP34_RS46995 (WP_229424234.1, 554 aa)
  cytidine(38) in tRNA + S-adenosyl-L-methionine = 5-methylcytidine(38) in tRNA + S-adenosyl-L-homocysteine + H(+)
- CmoB, tRNA-U34 carboxymethyltransferase CmoB (COG0500; EC 2.5.1.-): BJP34_RS28915 (WP_070395323.1, 279 aa)
- CmoM, tRNA-U34 5-carboxymethoxyuridine methylase CmoM (COG2227; EC:2.1.1.-): BJP34_RS00250 (WP_229424192.1, 170 aa), BJP34_RS01180 (WP_070390749.1, 405 aa), BJP34_RS01205 (WP_070390754.1, 395 aa), BJP34_RS01505 (WP_202972059.1, 216 aa), BJP34_RS10960 (WP_070396612.1, 228 aa), BJP34_RS15870 (WP_149031003.1, 768 aa), BJP34_RS23770 (WP_070394478.1, 206 aa), BJP34_RS24185 (WP_070394548.1, 297 aa), BJP34_RS25260 (WP_070394724.1, 404 aa), BJP34_RS26895 (WP_070394992.1, 484 aa), BJP34_RS26910 (WP_070394994.1, 235 aa), BJP34_RS26965 (WP_070395002.1, 231 aa), BJP34_RS29230 (WP_070395375.1, 420 aa), BJP34_RS31460 (WP_070395740.1, 277 aa), BJP34_RS31970 (WP_083305685.1, 252 aa), BJP34_RS34675 (WP_229424173.1, 3147 aa), BJP34_RS49720 (WP_267876422.1, 104 aa)
- TrmL, tRNA(Leu) C34 or U34 (ribose-2'-O)-methylase TrmL, contains SPOUT domain (COG0219; EC 2.1.1.207): BJP34_RS09165 (WP_070392084.1, 153 aa)
  (1) cytidine(34) in tRNA + S-adenosyl-L-methionine = 2'-O-methylcytidine(34) in tRNA + S-adenosyl-L-homocysteine + H(+). (2) 5-carboxymethylaminomethyluridine(34) in tRNA(Leu) + S-adenosyl-L-methionine = 5-carboxymethylaminomethyl-2'-O-methyluridine(34) in tRNA(Leu) + S-adenosyl-L-homocysteine + H(+)
- TrmR, tRNA 5-hydroxyU34 O-methylase TrmR/YrrM (COG4122; EC 2.1.1.-): BJP34_RS17235 (WP_070393407.1, 277 aa), BJP34_RS18270 (WP_070393579.1, 223 aa), BJP34_RS32335 (WP_070395871.1, 206 aa), BJP34_RS32965 (WP_070395974.1, 485 aa)
- TruA, tRNA-U38,U39,U40 pseudouridine synthase TruA (COG0101; EC 5.4.99.12): BJP34_RS00710 (WP_149031367.1, 277 aa)
  uridine(38/39/40) in tRNA = pseudouridine(38/39/40) in tRNA
- TruB, tRNA-U55 pseudouridine synthase TruB (COG0130; EC 5.4.99.25): BJP34_RS03790 (WP_070391190.1, 302 aa)
  uridine(55) in tRNA = pseudouridine(55) in tRNA
Not found in this genome: TcdA (COG1179), Bud32 (COG3642), Pcc1 (COG2892), Trm11 (COG1041), CCA1 (COG1746), Cgi121 (COG1617), Pus10 (COG1258), SEN2 (COG1676), Tan1 (COG1818), RluF (COG1187), Thg1 (COG4021), TiaS (COG1571), TmcA (COG1444), TmcAL (COG1323), Trl1 (COG5324), Trm7 (COG0293), TapT (COG1187), TrmK (COG2384), TrmN6 (COG4123), TrmO (COG1720), TrmY (COG1901), Trm1 (COG1867), Trm10 (COG2419), Trm14 (COG0116), TruD (COG0585), Tyw1 (COG0731), Tyw3 (COG1590),  (COG2117)
